Pathway: Ribosome biogenesis in eukaryotes - Amycolatopsis albispora
KEGG pathway aab03008
Organism: Amycolatopsis albispora (Prokaryotes > Bacteria > Actinomycetota > Amycolatopsis)
The steps and any description are KEGG's general ones. This genome's genes are matched to them by orthology.
Class: Genetic Information Processing > Translation

Ribosomes are the cellular factories responsible for making proteins. In eukaryotes, ribosome biogenesis involves the production and correct assembly of four rRNAs and about 80 ribosomal proteins. It requires hundreds of factors not present in the mature particle. In the absence of these proteins, ribosome biogenesis is stalled and cell growth is terminated even under optimal growth conditions. The primary pre-rRNA transcript is assembled into the 90S pre-ribosome, which contains both 40S and 60S assembly factors. Within this complex, the pre-rRNA is cleaved. pre-60S ribosomes are subjected to several sequential processing steps in the nucleoplasm involving numerous assembly intermediates before it is exported to the cytoplasm and matured into the 60S ribosomal subunit. The pre-40S ribosome is matured to the small ribosomal subunit in the cytoplasm by cleavage.

Genes
- A4R43_18760: ribonuclease III [K03685; EC 3.1.26.3]
- A4R43_20665: oligoribonuclease [K13288; EC 3.1.-.-]
- A4R43_18220: kinase [K07178; EC 2.7.11.1]
